# Spliceosome - Sorex fumeus (smoky shrew)
KEGG pathway sfum03040
Organism: Sorex fumeus (smoky shrew) (Eukaryotes > Animals > Mammals > Eulipotyphla)
Projected from a reference pathway through KEGG orthologs, so not all of it need apply to this organism.
Class: Genetic Information Processing > Transcription

## Genes
HSPA8 (130024353): (RefSeq) heat shock cognate 71 kDa protein [K03283]
130035199: heat shock 70 kDa protein 1B [K03283]
130035403: heat shock 70 kDa protein 1B-like [K03283]
130035720: heat shock 70 kDa protein 1-like [K03283]
PPIE (130031882): (RefSeq) peptidyl-prolyl cis-trans isomerase E isoform X1 [K09564; EC 5.2.1.8]
PPIH (130031863): (RefSeq) peptidyl-prolyl cis-trans isomerase H isoform X1 [K09567; EC 5.2.1.8]
PRPF19 (130039755): (RefSeq) pre-mRNA-processing factor 19 [K10599; EC 2.3.2.27]
SNRPB (130030133): small nuclear ribonucleoprotein B and B' [K11086]
SNRPD1 (130045407): small nuclear ribonucleoprotein D1 [K11087]
SNRPD3 (130029800): small nuclear ribonucleoprotein D3 [K11088]
SNRPA (130044284): U1 small nuclear ribonucleoprotein A [K11091]
SNRPA1 (130032905): U2 small nuclear ribonucleoprotein A' [K11092]
SNRNP70 (130043576): U1 small nuclear ribonucleoprotein 70kDa [K11093]
SNRPB2 (130030790): U2 small nuclear ribonucleoprotein B'' [K11094]
130034624: U1 small nuclear ribonucleoprotein C-like [K11095]
SNRPC (130040402): U1 small nuclear ribonucleoprotein C [K11095]
130023763: small nuclear ribonucleoprotein D2 [K11096]
SNRPD2 (130044091): small nuclear ribonucleoprotein D2 [K11096]
130031434: small nuclear ribonucleoprotein E-like [K11097]
SNRPF (130026946): small nuclear ribonucleoprotein F [K11098]
130035033: small nuclear ribonucleoprotein F [K11098]
SART1 (130039963): U4/U6.U5 tri-snRNP-associated protein 1 [K11984]
LSM3 (130037679): U6 snRNA-associated Sm-like protein LSm3 [K12622]
130046087: U6 snRNA-associated Sm-like protein LSm3 [K12622]
LSM4 (130028731): U6 snRNA-associated Sm-like protein LSm4 [K12623]
LSM5 (130027668): U6 snRNA-associated Sm-like protein LSm5 [K12624]
130027771: U6 snRNA-associated Sm-like protein LSm5 [K12624]
LSM6 (130028300): U6 snRNA-associated Sm-like protein LSm6 [K12625]
130041164: U6 snRNA-associated Sm-like protein LSm6 [K12625]
LSM7 (130022458): U6 snRNA-associated Sm-like protein LSm7 [K12626]
LSM8 (130027691): U6 snRNA-associated Sm-like protein LSm8 [K12627]
PRPF4 (130018827): U4/U6 small nuclear ribonucleoprotein PRP4 [K12662]
PPIL1 (130044688): (RefSeq) peptidyl-prolyl cis-trans isomerase-like 1 [K12733; EC 5.2.1.8]
130016633: heterogeneous nuclear ribonucleoprotein A1-like [K12741]
130025993: heterogeneous nuclear ribonucleoprotein A3-like [K12741]
HNRNPA1 (130029188): heterogeneous nuclear ribonucleoprotein A1 isoform X1 [K12741]
DDX46 (130033096): (RefSeq) probable ATP-dependent RNA helicase DDX46 [K12811; EC 5.6.2.7]
DDX39B (130035457): (RefSeq) spliceosome RNA helicase DDX39B [K12812; EC 5.6.2.7]
DHX16 (130035765): (RefSeq) pre-mRNA-splicing factor ATP-dependent RNA helicase DHX16 [K12813; EC 5.6.2.6]
DHX38 (130043429): (RefSeq) pre-mRNA-splicing factor ATP-dependent RNA helicase PRP16 [K12815; EC 5.6.2.6]
CDC40 (130033505): pre-mRNA-processing factor 17 [K12816]
PRPF18 (130023998): pre-mRNA-splicing factor 18 [K12817]
DHX8 (130035573): (RefSeq) ATP-dependent RNA helicase DHX8 [K12818; EC 5.6.2.6]
SLU7 (130041067): pre-mRNA-processing factor SLU7 [K12819]
DHX15 (130033950): (RefSeq) ATP-dependent RNA helicase DHX15 [K12820; EC 5.6.2.6]
PRPF40A (130026871): pre-mRNA-processing factor 40 [K12821]
PRPF40B (130029266): pre-mRNA-processing factor 40 [K12821]
RBM25 (130041548): RNA-binding protein 25 [K12822]
DDX5 (130035157): (RefSeq) probable ATP-dependent RNA helicase DDX5 [K12823; EC 5.6.2.7]
TCERG1 (130032737): transcription elongation regulator 1 [K12824]
SF3A1 (130025726): splicing factor 3A subunit 1 [K12825]
SF3A2 (130022063): splicing factor 3A subunit 2 [K12826]
SF3A3 (130031597): splicing factor 3A subunit 3 [K12827]
SF3B1 (130020895): splicing factor 3B subunit 1 [K12828]
SF3B2 (130039962): splicing factor 3B subunit 2 [K12829]
SF3B3 (130043938): splicing factor 3B subunit 3 [K12830]
SF3B4 (130030069): splicing factor 3B subunit 4 [K12831]
SF3B5 (130034621): splicing factor 3B subunit 5 [K12832]
130026908: pre-mRNA branch site protein p14 [K12833]
SF3B6 (130035284): pre-mRNA branch site protein p14 [K12833]
PHF5A (130044903): PHD finger-like domain-containing protein 5A [K12834]
DDX42 (130035635): (RefSeq) ATP-dependent RNA helicase DDX42 [K12835; EC 5.6.2.7]
U2AF1 (130028538): splicing factor U2AF 35 kDa subunit [K12836]
U2AF1L4 (130043997): splicing factor U2AF 35 kDa subunit [K12836]
U2AF2 (130043819): splicing factor U2AF 65 kDa subunit [K12837]
PUF60 (130033365): poly(U)-binding-splicing factor PUF60 [K12838]
130016297: survival of motor neuron-related-splicing factor 30 [K12839]
SMNDC1 (130029855): survival of motor neuron-related-splicing factor 30 [K12839]
RBM17 (130023960): splicing factor 45 [K12840]
CHERP (130028929): calcium homeostasis endoplasmic reticulum protein [K12841]
U2SURP (130023606): U2-associated protein SR140 [K12842]
PRPF3 (130042368): U4/U6 small nuclear ribonucleoprotein PRP3 [K12843]
PRPF31 (130043468): U4/U6 small nuclear ribonucleoprotein PRP31 [K12844]
SNU13 (130044900): U4/U6 small nuclear ribonucleoprotein SNU13 [K12845]
SNRNP27 (130033050): U4/U6.U5 tri-snRNP-associated protein 3 [K12846]
USP39 (130024847): U4/U6.U5 tri-snRNP-associated protein 2 [K12847]
ZMAT2 (130032806): U4/U6.U5 tri-snRNP component SNU23 [K12848]
PRPF38A (130031074): pre-mRNA-splicing factor 38A [K12849]
PRPF38B (130046123): pre-mRNA-splicing factor 38B [K12850]
EFTUD2 (130035194): 116 kDa U5 small nuclear ribonucleoprotein component [K12852]
SNRNP200 (130031358): (RefSeq) U5 small nuclear ribonucleoprotein 200 kDa helicase [K12854; EC 5.6.2.6]
PRPF6 (130017355): pre-mRNA-processing factor 6 [K12855]
PRPF8 (130035197): pre-mRNA-processing factor 8 [K12856]
SNRNP40 (130031772): Prp8 binding protein [K12857]
DDX23 (130029210): (RefSeq) probable ATP-dependent RNA helicase DDX23 [K12858; EC 5.6.2.7]
TXNL4A (130039629): U5 snRNP protein, DIM1 family [K12859]
CDC5L (130034564): pre-mRNA-splicing factor CDC5/CEF1 [K12860]
BCAS2 (130015762): pre-mRNA-splicing factor SPF27 [K12861]
PLRG1 (130028258): pleiotropic regulator 1 [K12862]
CWC15 (130024362): protein CWC15 [K12863]
130025709: protein CWC15 [K12863]
CTNNBL1 (130030075): beta-catenin-like protein 1 [K12864]
PQBP1 (130036740): polyglutamine-binding protein 1 [K12865]
WBP11 (130042398): WW domain-binding protein 11 [K12866]
XAB2 (130022412): pre-mRNA-splicing factor SYF1 [K12867]
SYF2 (130031660): pre-mRNA-splicing factor SYF2 [K12868]
CRNKL1 (130030185): crooked neck [K12869]
ISY1 (130037868): pre-mRNA-splicing factor ISY1 [K12870]
CCDC12 (130037690): coiled-coil domain-containing protein 12 [K12871]
RBM22 (130032794): pre-mRNA-splicing factor RBM22/SLT11 [K12872]
AQR (130041252): intron-binding protein aquarius [K12874]
ACIN1 (130042061): apoptotic chromatin condensation inducer in the nucleus [K12875]
RBM8A (130031769): RNA-binding protein 8A [K12876]
MAGOHB (130025084): protein mago nashi [K12877]
MAGOH (130031086): protein mago nashi [K12877]
THOC1 (130045199): THO complex subunit 1 [K12878]
THOC2 (130034077): THO complex subunit 2 [K12879]
THOC3 (130022382): THO complex subunit 3 [K12880]
ALYREF (130024744): THO complex subunit 4 [K12881]
NCBP1 (130026295): nuclear cap-binding protein subunit 1 [K12882]
NCBP2 (130030037): nuclear cap-binding protein subunit 2 [K12883]
130039355: nuclear cap-binding protein subunit 2 [K12883]
130037681: heterogeneous nuclear ribonucleoprotein G [K12885]
RBMX (130038398): heterogeneous nuclear ribonucleoprotein G [K12885]
HNRNPK (130031194): heterogeneous nuclear ribonucleoprotein K [K12886]
HNRNPM (130022416): heterogeneous nuclear ribonucleoprotein M [K12887]
HNRNPU (130044524): heterogeneous nuclear ribonucleoprotein U [K12888]
SRSF1 (130035528): serine/arginine-rich splicing factor 1 [K12890]
SRSF2 (130024850): serine/arginine-rich splicing factor 2/8 [K12891]
SRSF3 (130044687): serine/arginine-rich splicing factor 3 [K12892]
SRSF6 (130030644): serine/arginine-rich splicing factor 4/5/6 [K12893]
SRSF4 (130031950): serine/arginine-rich splicing factor 4/5/6 [K12893]
SRSF5 (130041394): serine/arginine-rich splicing factor 4/5/6 [K12893]
SRSF7 (130038789): serine/arginine-rich splicing factor 7 [K12896]
TRA2A (130027764): transformer-2 protein [K12897]
TRA2B (130030553): transformer-2 protein [K12897]
EIF4A3 (130024944): (RefSeq) eukaryotic initiation factor 4A-III [K13025; EC 5.6.2.7]
130027457: eukaryotic initiation factor 4A-III-like [K13025; EC 5.6.2.7]
SF1 (130040053): splicing factor 1 [K13095]
FUS (130044957): RNA-binding protein FUS [K13098]
130020677: G patch domain and KOW motifs-containing protein [K13101]
GPKOW (130036748): G patch domain and KOW motifs-containing protein [K13101]
BUD13 (130016897): pre-mRNA-splicing factor CWC26 [K13106]
THOC5 (130025718): THO complex subunit 5 [K13174]
THOC6 (130042805): THO complex subunit 6 [K13175]
THOC7 (130037244): THO complex subunit 7 [K13176]
130015826: U2 spliceosomal RNA [K14277]
130018741: U2 spliceosomal RNA [K14277]
130019560: U2 spliceosomal RNA [K14277]
130019562: U2 spliceosomal RNA [K14277]
130019853: U2 spliceosomal RNA [K14277]
130021891: U2 spliceosomal RNA [K14277]
130023470: U2 spliceosomal RNA [K14277]
130040072: U2 spliceosomal RNA [K14277]
130044613: U2 spliceosomal RNA [K14277]
130045614: U2 spliceosomal RNA [K14277]
130016901: U5 spliceosomal RNA [K14279]
130022789: U5 spliceosomal RNA [K14279]
130034895: U5 spliceosomal RNA [K14279]
CASC3 (130035957): protein CASC3 [K14323]
SRSF9 (130039137): serine/arginine-rich splicing factor 9 [K21123]
CWC25 (130036065): pre-mRNA-splicing factor CWC25 [K28450]
YJU2 (130028916): splicing factor YJU2 [K28527]
